Fatty acid activation in Thermobifida halotolerans YIM 90462
Subsystem of EMBL GEMs Thermobifida halotolerans YIM 90462, a genome-scale metabolic model of Thermobifida halotolerans YIM 90462. It holds 3 reactions and 5 genes.
The model file names no subsystems; reactions are grouped by the subsystem or pathway that their identifiers have in BiGG, VMH, KEGG or MetaCyc, so a group may be only a fragment of its pathway.

reaction | equation | compartment | EC | gene rule | PMID
FACOAL160: Fatty acid  CoA ligase  hexadecanoate | ATP + CoA + Hexadecanoate (n-C16:0) → AMP + Palmitoyl-CoA (n-C16:0CoA) + Diphosphate | cytosol | 6.2.1.3 | WP_068688698.1 or WP_068688876.1 or WP_068689753.1 or WP_068691496.1 or WP_068692787.1 | -
FACOAL161: Fatty acid  CoA ligase  hexadecenoate | ATP + CoA + Hexadecenoate (n-C16:1) → AMP + Hexadecenoyl-CoA (n-C16:1CoA) + Diphosphate | cytosol | - | WP_068688698.1 or WP_068688876.1 or WP_068691496.1 or WP_068692787.1 | -
FACOAL181: Fatty acid  CoA ligase  octadecenoate | ATP + CoA + Octadecenoate (n-C18:1) → AMP + Octadecenoyl-CoA (n-C18:1CoA) + Diphosphate | cytosol | - | WP_068688698.1 or WP_068688876.1 or WP_068691496.1 or WP_068692787.1 | -

Genes: WP_068688698.1, WP_068688876.1, WP_068689753.1, WP_068691496.1, WP_068692787.1